Chorismate biosynthesis in Anaerotruncus colihominis DSM 17241

Class: Metabolic intermediate biosynthesis. Proteins placed by automatic annotation (unreviewed entries).

Sub-pathway: chorismate from D-erythrose 4-phosphate and phosphoenolpyruvate
Step 2 of 7: 3-dehydroquinate synthase (EC 4.2.3.4). Genes: aroB (ANACOL_04232, B0PHD9)
  7-phospho-2-dehydro-3-deoxy-D-arabino-heptonate = 3-dehydroquinate + phosphate [RHEA:21968]
Step 3 of 7: 3-dehydroquinate dehydratase (EC 4.2.1.10). Genes: aroQ (ANACOL_02992, B0PD38)
  3-dehydroquinate = 3-dehydroshikimate + H2O [RHEA:21096]
Step 4 of 7: shikimate dehydrogenase (NADP(+)) (EC 1.1.1.25). Genes: aroE (ANACOL_02642, B0PCX9), ANACOL_03513 (B0PFD3)
  shikimate + NADP(+) = 3-dehydroshikimate + NADPH + H(+) [RHEA:17737]
Step 5 of 7: shikimate kinase (EC 2.7.1.71). Genes: aroK (ANACOL_02643, B0PCY0)
  shikimate + ATP = 3-phosphoshikimate + ADP + H(+) [RHEA:13121]
Step 6 of 7: 3-phosphoshikimate 1-carboxyvinyltransferase (EC 2.5.1.19). Genes: aroA (ANACOL_04233, B0PHE0)
  3-phosphoshikimate + phosphoenolpyruvate = 5-O-(1-carboxyvinyl)-3-phosphoshikimate + phosphate [RHEA:21256]
Step 7 of 7: chorismate synthase (EC 4.2.3.5). Genes: aroC (ANACOL_04234, B0PHE1)
  5-O-(1-carboxyvinyl)-3-phosphoshikimate = chorismate + phosphate [RHEA:21020]
